Biotin biosynthesis in Rhinocladiella mackenziei CBS 650.93

Class: Cofactor biosynthesis. Proteins placed by automatic annotation (unreviewed entries).

Other members. Genes: Z518_04569 (A0A0D2H846), Z518_05063 (A0A0D2IV89)
